Galactose metabolism in Jatrophihabitans endophyticus

Class: Carbohydrate metabolism. Proteins placed by automatic annotation (unreviewed entries).

Member: UDP-glucose--hexose-1-phosphate uridylyltransferase (EC 2.7.7.12). Genes: SAMN05443575_0569 (A0A1M5DH65), SAMN05443575_0618 (A0A1M5DLG5), SAMN05443575_3036 (A0A1M5PBW3)
  alpha-D-galactose 1-phosphate + UDP-alpha-D-glucose = alpha-D-glucose 1-phosphate + UDP-alpha-D-galactose [RHEA:13989]
Member: UDP-glucose 4-epimerase (EC 5.1.3.2). Genes: SAMN05443575_4153 (A0A1M5U6X1)
  UDP-alpha-D-glucose = UDP-alpha-D-galactose [RHEA:22168]
